MapMan bin: Chromatin organisation > post-translational histone modification > histone acetylation > NuA4 histone acetyltransferase complex > assembly platform > assembly platform component TRA1
Species: Allium sativum
Database: MapMan bin assignment (PLAZA 5.0)
Identifier: 12.3.1.1.2.2
Parent bin: Chromatin organisation > post-translational histone modification > histone acetylation > NuA4 histone acetyltransferase complex > assembly platform

Genes assigned to this bin (1):
- Asa6G06205
